MapMan bin: Vesicle trafficking > Golgi-ER retrograde trafficking > protein cargo receptor activities > K/HDEL-signature cargo receptor (ERD2)
Species: Carpinus fangiana
Database: MapMan bin assignment (PLAZA 5.0)
Identifier: 22.2.2.4
Parent bin: Vesicle trafficking > Golgi-ER retrograde trafficking > protein cargo receptor activities

Genes assigned to this bin (2):
- Cfa001102
- Cfa015877
